A KEGG organism pathway
Organism: Methylocystis hydrogenophila (Prokaryotes > Bacteria > Alphaproteobacteria > Methylocystis)
Derived from the reference map by orthology, which does not show that the pathway is active here.

## Reactions
3-Hydroxy-3-(4-methylpent-3-en-1-yl)glutaryl-CoA => 7-Methyl-3-oxo-6-octenoyl-CoA. 3-Hydroxy-3-(4-methylpent-3-en-1-yl)glutaryl-CoA <=> 7-Methyl-3-oxo-6-octenoyl-CoA + Acetate (R08090, EC 4.1.3.4). Catalysed by hydroxymethylglutaryl-CoA lyase: BN69_1003.
(2E)-5-Methylhexa-2,4-dienoyl-CoA => 3-Hydroxy-5-methylhex-4-enoyl-CoA. (2E)-5-Methylhexa-2,4-dienoyl-CoA + H2O <=> 3-Hydroxy-5-methylhex-4-enoyl-CoA (R08093, EC 4.2.1.17). Catalysed by enoyl-CoA hydratase: BN69_3665; 3-hydroxyacyl-CoA dehydrogenase / enoyl-CoA hydratase / 3-hydroxybutyryl-CoA epimerase: BN69_3356.
3-Hydroxy-5-methylhex-4-enoyl-CoA => 5-Methyl-3-oxo-4-hexenoyl-CoA. 3-Hydroxy-5-methylhex-4-enoyl-CoA + NAD+ <=> 5-Methyl-3-oxo-4-hexenoyl-CoA + NADH + H+ (R08094, EC 1.1.1.35). Catalysed by 3-hydroxyacyl-CoA dehydrogenase / enoyl-CoA hydratase / 3-hydroxybutyryl-CoA epimerase: BN69_3356.
cis-2-Methyl-5-isopropylhexa-2,5-dienoyl-CoA => 3-Hydroxy-2,6-dimethyl-5-methylene-heptanoyl-CoA. cis-2-Methyl-5-isopropylhexa-2,5-dienoyl-CoA + H2O <=> 3-Hydroxy-2,6-dimethyl-5-methylene-heptanoyl-CoA (R06411, EC 4.2.1.17). Catalysed by enoyl-CoA hydratase: BN69_3665; 3-hydroxyacyl-CoA dehydrogenase / enoyl-CoA hydratase / 3-hydroxybutyryl-CoA epimerase: BN69_3356.
trans-2-Methyl-5-isopropylhexa-2,5-dienoyl-CoA => 3-Hydroxy-2,6-dimethyl-5-methylene-heptanoyl-CoA. trans-2-Methyl-5-isopropylhexa-2,5-dienoyl-CoA + H2O <=> 3-Hydroxy-2,6-dimethyl-5-methylene-heptanoyl-CoA (R06412, EC 4.2.1.17). Catalysed by enoyl-CoA hydratase: BN69_3665; 3-hydroxyacyl-CoA dehydrogenase / enoyl-CoA hydratase / 3-hydroxybutyryl-CoA epimerase: BN69_3356.
Links (R)-(+)-Citronellal and Citronellate. (R)-(+)-Citronellal + NAD+ + H2O <=> Citronellate + NADH + H+ (R08087, EC 1.2.1.-). Catalysed by citronellol/citronellal dehydrogenase: BN69_2830.
Links (S)-(-)-Citronellal and Citronellate. (S)-(-)-Citronellal + NAD+ + H2O <=> Citronellate + NADH + H+ (R08096, EC 1.2.1.-). Catalysed by citronellol/citronellal dehydrogenase: BN69_2830.
Links beta-Citronellol and (R)-(+)-Citronellal. beta-Citronellol + NAD+ <=> (R)-(+)-Citronellal + NADH + H+ (R10125, EC 1.1.1.-). Catalysed by citronellol/citronellal dehydrogenase: BN69_2830.
Links (-)-Citronellol and (S)-(-)-Citronellal. (-)-Citronellol + NAD+ <=> (S)-(-)-Citronellal + NADH + H+ (R10126, EC 1.1.1.-). Catalysed by citronellol/citronellal dehydrogenase: BN69_2830.

The pathway described above: Pinene, camphor and geraniol degradation - Methylocystis hydrogenophila
KEGG pathway msc00907
Class: Metabolism > Metabolism of terpenoids and polyketides
